Threonine and Lysine Metabolism in Hespellia stercorisuis DSM 15480
Subsystem of EMBL GEMs Hespellia stercorisuis DSM 15480, a genome-scale metabolic model of Hespellia stercorisuis DSM 15480. It holds 12 reactions and 15 genes.
The model file names no subsystems; reactions are grouped by the subsystem or pathway that their identifiers have in BiGG, VMH, KEGG or MetaCyc, so a group may be only a fragment of its pathway.

1. Aspartate kinase, EC 2.7.2.4
   L-Aspartate + ATP <-> 4-Phospho-L-aspartate + ADP  (cytosol)
   Genes: WP_073108342.1 or WP_073111727.1

2. L-allo-threonine dehydrogenase, EC 1.1.1.381
   L-Allo-threonine + NADP+ <-> L-2-Amino-3-oxobutanoate + H+ + NADPH  (cytosol)
   Genes: WP_073111600.1

3. Homoserine dehydrogenase (NADPH), EC 1.1.1.3
   L-Homoserine + NADP+ <-> L-Aspartate 4-semialdehyde + H+ + NADPH  (cytosol)
   Genes: WP_073104247.1 or WP_073111729.1

4. Dihydrodipicolinate synthase
   L-Aspartate 4-semialdehyde + Pyruvate -> 2,3-Dihydrodipicolinate + H+ + 2 H2O  (cytosol)
   Genes: WP_073111752.1

5. Dihydrodipicolinate reductase (NADPH), EC 1.3.1.26
   2,3-Dihydrodipicolinate + H+ + NADPH -> NADP+ + 2,3,4,5-Tetrahydrodipicolinate  (cytosol)
   Genes: WP_073111750.1

6. Tetrahydrodipicolinate succinylase, EC 2.3.1.117
   H2O + Succinyl-CoA + 2,3,4,5-Tetrahydrodipicolinate -> CoA + N-Succinyl-2-L-amino-6-oxoheptanedioate  (cytosol)

7. Homoserine kinase, EC 2.7.1.39
   ATP + L-Homoserine -> ADP + H+ + O-Phospho-L-homoserine  (cytosol)

8. Threonine synthase, EC 4.2.3.1
   H2O + O-Phospho-L-homoserine -> Phosphate + L-Threonine  (cytosol)
   Genes: WP_073109738.1

9. Succinyl-diaminopimelate desuccinylase, EC 3.5.1.18
   H2O + N-Succinyl-LL-2,6-diaminoheptanedioate -> LL-2,6-Diaminoheptanedioate + Succinate  (cytosol)
   Genes: WP_073110830.1 or WP_073110836.1 or WP_073111835.1

10. Diaminopimelate epimerase, EC 5.1.1.7
   LL-2,6-Diaminoheptanedioate <-> Meso-2,6-Diaminoheptanedioate  (cytosol)
   Genes: WP_073110336.1 or WP_073111375.1

11. Diaminopimelate decarboxylase, EC 4.1.1.20
   Meso-2,6-Diaminoheptanedioate + H+ -> CO2 + L-Lysine  (cytosol)
   Genes: WP_073111999.1

12. Lysine decarboxylase, EC 4.1.1.18
   H+ + L-Lysine -> 1,5-Diaminopentane + CO2  (cytosol)
   Genes: WP_073104827.1

Genes: WP_073108342.1, WP_073111727.1, WP_073111600.1, WP_073111999.1, WP_073110336.1, WP_073111375.1, WP_073111750.1, WP_073111752.1, WP_073104247.1, WP_073111729.1, WP_073104827.1, WP_073110830.1, WP_073110836.1, WP_073111835.1, WP_073109738.1